beta-Lactam resistance - Shewanella violacea
KEGG pathway svo01501
Organism: Shewanella violacea (Prokaryotes > Bacteria > other Gammaproteobacteria > Shewanella)
The steps and any description are KEGG's general ones. This genome's genes are matched to them by orthology.
Class: Human Diseases > Drug resistance: antimicrobial

The beta-lactam antibiotics are the most widely used group of antibiotics, which exert their effect by interfering with the structural crosslinking of peptidoglycans in bacterial cell walls. Over the past decades, a rapid increase in the number of beta-lactam-resistant clinical isolates is observed. Bacterial resistance to beta-lactam antibiotics can be achieved by any of the following strategies: producing inactivating enzymes called beta-lactamases, altering the beta-lactam targets of penicillin-binding proteins (PBPs), reducing transport of beta-lactams into the periplasmic space via changes in porins, and using the mechanisms for exclusion of beta-lactams by way of efflux pumps. Resistance may result from intrinsic properties of organisms, through gene mutations, and through plasmid- and transposon-specified genes.

Interactions and regulation (reference wiring, genes placed by orthology):
- nagZ indirectly inhibits blaI.
- SVI_2971 [ompF] activates beta-Lactam antibiotics.
- beta-Lactam antibiotics inhibits mrcA, mrdA, ftsI and the complex of mexF group (mexF, SVI_0146 [acrB], SVI_1171 [acrB], SVI_1920 [acrB], SVI_2747 [acrB], SVI_3216 [acrB], SVI_3858 [acrB], SVI_4219 [acrB]) + SVI_0145 [acrA] group (SVI_0145 [acrA], SVI_1065 [acrA], SVI_1170 [acrA], SVI_1919 [acrA], SVI_2746 [acrA], SVI_3215 [acrA], SVI_3857 [acrA], SVI_4220 [acrA]) + tolC/SVI_0311 [tolC].
- beta-Lactam antibiotics indirectly activates SVI_3355 [ampG].
- beta-Lactam antibiotics activates SVI_3474 [blaR1].
- SVI_3474 [blaR1] inhibits blaI.
- SVI_3355 [ampG] indirectly activates nagZ.
- SVI_3856 [acrR] represses expression of SVI_0145 [acrA] group and mexF group.
- SVI_1834 [ampC] inhibits beta-Lactam antibiotics.

Genes:
- SVI_2971: outer membrane porin, putative [K09476]
- SVI_3355: ampG protein, putative [K08218]
- nagZ (SVI_2765): beta-hexosaminidase [K01207; EC 3.2.1.52]
- SVI_1834: beta-lactamase, putative [K01467; EC 3.5.2.6]
- SVI_3474: TonB-like protein [K02172]
- blaI (SVI_3473): penicillinase repressor [K02171]
- SVI_3856: transcriptional regulator, TetR family [K18136]
- SVI_0145: multidrug resistance protein, AcrA/AcrE family [K03585]
- SVI_1065: multidrug resistance protein, AcrA/AcrE family [K03585]
- SVI_1170: HlyD family secretion protein [K03585]
- SVI_1919: HlyD family secretion protein [K03585]
- SVI_2746: HlyD family secretion protein [K03585]
- SVI_3215: multidrug resistance protein, AcrA/AcrE family [K03585]
- SVI_3857: HlyD family secretion domain protein [K03585]
- SVI_4220: HlyD family secretion protein [K03585]
- SVI_0146: AcrB/AcrD/AcrF family protein [K18138]
- mexF (SVI_1066): RND multidrug efflux transporter MexF [K18138]
- SVI_1171: AcrB/AcrD/AcrF family protein [K18138]
- SVI_1920: AcrB/AcrD/AcrF family protein [K18138]
- SVI_2747: AcrB/AcrD/AcrF family protein [K18138]
- SVI_3216: AcrB/AcrD/AcrF family protein [K18138]
- SVI_3858: Cation/multidrug efflux protein [K18138]
- SVI_4219: AcrB/AcrD/AcrF family protein [K18138]
- SVI_0311: outer membrane efflux protein [K12340]
- tolC (SVI_0462): outer membrane protein TolC [K12340]
- mrcA (SVI_4013): penicillin-binding protein 1A [K05366; EC 2.4.99.28, 3.4.16.4]
- mrdA (SVI_3406): penicillin-binding protein 2 [K05515; EC 3.4.16.4]
- ftsI (SVI_4039): peptidoglycan synthetase FtsI [K03587; EC 3.4.16.4]
